Organism: Pseudarthrobacter chlorophenolicus A6. Proteins placed by automatic annotation (unreviewed entries).

Sub-pathway: D-glyceraldehyde 3-phosphate and acetaldehyde from 2-deoxy-alpha-D-ribose 1-phosphate
Step 2 of 2: deoxyribose-phosphate aldolase (EC 4.1.2.4). Genes: deoC (Achl_1301, B8HFF3)
  2-deoxy-D-ribose 5-phosphate = D-glyceraldehyde 3-phosphate + acetaldehyde [RHEA:12821]

Pathway: 2-deoxy-D-ribose 1-phosphate degradation (carbohydrate degradation) in Pseudarthrobacter chlorophenolicus A6.
